L-histidine biosynthesis in Paenibacillus antri

Class: Amino-acid biosynthesis. Proteins placed by automatic annotation (unreviewed entries).

Sub-pathway: L-histidine from 5-phospho-alpha-D-ribose 1-diphosphate
Step 1 of 9: ATP phosphoribosyltransferase (EC 2.4.2.17). Genes: hisG (FE782_26255, A0A5R9G9E0)
  1-(5-phospho-beta-D-ribosyl)-ATP + diphosphate = 5-phospho-alpha-D-ribose 1-diphosphate + ATP [RHEA:18473]
Step 3 of 9: phosphoribosyl-AMP cyclohydrolase (EC 3.5.4.19); phosphoribosyl-ATP diphosphatase (EC 3.6.1.31). Genes: hisI (FE782_26225, A0A5R9FZ54)
  1-(5-phospho-beta-D-ribosyl)-5'-AMP + H2O = 1-(5-phospho-beta-D-ribosyl)-5-[(5-phospho-beta-D-ribosylamino)methylideneamino]imidazole-4-carboxamide [RHEA:20049]
  1-(5-phospho-beta-D-ribosyl)-ATP + H2O = 1-(5-phospho-beta-D-ribosyl)-5'-AMP + diphosphate + H(+) [RHEA:22828]
Step 5 of 9: imidazole glycerol-phosphate synthase (EC 4.3.2.10). Genes: hisF (FE782_26230, A0A5R9G7D4)
  5-[(5-phospho-1-deoxy-D-ribulos-1-ylimino)methylamino]-1-(5-phospho-beta-D-ribosyl)imidazole-4-carboxamide + L-glutamine = D-erythro-1-(imidazol-4-yl)glycerol 3-phosphate + 5-amino-1-(5-phospho-beta-D-ribosyl)imidazole-4-carboxamide + L-glutamate + H(+) [RHEA:24793]
Step 5 of 9: imidazole glycerol-phosphate synthase (EC 4.3.2.10); glutaminase (EC 3.5.1.2). Genes: hisH (FE782_26240, A0A5R9G5E2)
  5-[(5-phospho-1-deoxy-D-ribulos-1-ylimino)methylamino]-1-(5-phospho-beta-D-ribosyl)imidazole-4-carboxamide + L-glutamine = D-erythro-1-(imidazol-4-yl)glycerol 3-phosphate + 5-amino-1-(5-phospho-beta-D-ribosyl)imidazole-4-carboxamide + L-glutamate + H(+) [RHEA:24793]
  L-glutamine + H2O = L-glutamate + NH4(+) [RHEA:15889]
Step 6 of 9: imidazoleglycerol-phosphate dehydratase (EC 4.2.1.19). Genes: hisB (FE782_26245, A0A5R9G0P6)
  D-erythro-1-(imidazol-4-yl)glycerol 3-phosphate = 3-(imidazol-4-yl)-2-oxopropyl phosphate + H2O [RHEA:11040]
Step 7 of 9: histidinol-phosphate transaminase (EC 2.6.1.9). Genes: hisC (FE782_06990, A0A5R9GFF0)
  L-histidinol phosphate + 2-oxoglutarate = 3-(imidazol-4-yl)-2-oxopropyl phosphate + L-glutamate [RHEA:23744]
Step 8 of 9: histidinol-phosphatase (EC 3.1.3.15). Genes: hisJ (FE782_27715, A0A5R9G470), FE782_03980 (A0A5R9GAF0)
  L-histidinol phosphate + H2O = L-histidinol + phosphate [RHEA:14465]
Step 9 of 9: histidinol dehydrogenase (EC 1.1.1.23). Genes: hisD (FE782_26250, A0A5R9FZ59)
  L-histidinol + 2 NAD(+) + H2O = L-histidine + 2 NADH + 3 H(+) [RHEA:20641]

Not placed at a step:
Other members. Genes: hisZ (FE782_26260, A0A5R9G8G4)
